Organism: Luteithermobacter gelatinilyticus MEBiC09520, genome GCF_005849285.1 (Alphaproteobacteria); 2 of 3 orthologous groups of one pathway present.

- SrkA, Homoserine kinase (COG2334; EC 2.7.1.39): FE788_RS11600 (WP_138380791.1, 321 aa)
  L-homoserine + ATP = O-phospho-L-homoserine + ADP + H(+)
- ThrC, Threonine synthase (COG0498; EC 4.2.3.1): FE788_RS03515 (WP_138379339.1, 463 aa), FE788_RS03660 (WP_138379366.1, 419 aa)
  O-phospho-L-homoserine + H2O = L-threonine + phosphate
Not found in this genome: ThrB (COG0083)

Pathway or system: Threonine biosynthesis.
